AGORA2 Grimontia hollisae CIP 101886: Nucleotide salvage pathway
Organism: Grimontia hollisae CIP 101886
4 reactions and 4 genes.
Reactions are grouped by the subsystem they have in other AGORA2 strains.

1. Adenine Phosphoribosyltransferase (ADPT), EC 2.4.2.7, 2.4.2.8
   Adenine + 5-Phospho-alpha-D-ribose 1-diphosphate → AMP + Diphosphate  (cytoplasm)
   Genes: g.2925.peg.2034

2. Guanine Phosphoribosyltransferase (GUAPRT), EC 2.4.2.22, 2.4.2.7, 2.4.2.8
   Guanine + 5-Phospho-alpha-D-ribose 1-diphosphate → GMP + Diphosphate  (cytoplasm)
   Genes: g.2925.peg.3149 or g.2925.peg.479

3. Hypoxanthine Phosphoribosyltransferase (Hypoxanthine) (HXPRT), EC 2.4.2.8
   Hypoxanthine + 5-Phospho-alpha-D-ribose 1-diphosphate → IMP + Diphosphate  (cytoplasm)
   Genes: g.2925.peg.3149

4. uracil phosphoribosyltransferase (UPPRT), EC 2.4.2.9
   5-Phospho-alpha-D-ribose 1-diphosphate + uracil → Diphosphate + UMP  (cytoplasm)
   Genes: g.2925.peg.2975 and unknown gene